A KEGG organism pathway
Organism: Microbacterium plantarum (Prokaryotes > Bacteria > Actinomycetota > Microbacterium)
Derived from the reference map by orthology, which does not show that the pathway is active here.

Reaction sequence 1:
(1) Pyruvate + Thiamin diphosphate => 2-(alpha-Hydroxyethyl)thiamine diphosphate. Pyruvate + Thiamin diphosphate <=> 2-(alpha-Hydroxyethyl)thiamine diphosphate + CO2 (R00014, EC 1.2.4.1). Catalysed by pyruvate dehydrogenase E1 component: aceE (VC184_05935).
(2) 2-(alpha-Hydroxyethyl)thiamine diphosphate + Enzyme N6-(lipoyl)lysine <=> [Dihydrolipoyllysine-residue acetyltransferase] S-acetyldihydrolipoyllysine + Thiamin diphosphate (R03270, EC 1.2.4.1). Catalysed by pyruvate dehydrogenase E1 component: aceE.
(3) [Dihydrolipoyllysine-residue acetyltransferase] S-acetyldihydrolipoyllysine <=> Acetyl-CoA + Enzyme N6-(dihydrolipoyl)lysine. Acetyl-CoA + Enzyme N6-(dihydrolipoyl)lysine <=> CoA + [Dihydrolipoyllysine-residue acetyltransferase] S-acetyldihydrolipoyllysine (R02569, EC 2.3.1.12). Catalysed by pyruvate dehydrogenase E2 component (dihydrolipoyllysine-residue acetyltransferase): sucB (VC184_06030).
Alternative to steps 1-3: Pyruvate => Acetyl-CoA. Pyruvate + CoA + NAD+ <=> Acetyl-CoA + CO2 + NADH + H+ (R00209, EC 1.2.1.104). Catalysed by pyruvate dehydrogenase E1 component: aceE; dihydrolipoyl dehydrogenase: lpdA (VC184_05275), lpdA (VC184_06035); pyruvate dehydrogenase E2 component (dihydrolipoyllysine-residue acetyltransferase): sucB.
(4) Enzyme N6-(dihydrolipoyl)lysine <=> Enzyme N6-(lipoyl)lysine. Enzyme N6-(dihydrolipoyl)lysine + NAD+ <=> Enzyme N6-(lipoyl)lysine + NADH + H+ (R07618, EC 1.8.1.4). Catalysed by dihydrolipoyl dehydrogenase: lpdA.

Reaction sequence 2:
(1) Acetyl-CoA <=> Acetyl phosphate. Acetyl-CoA + Orthophosphate <=> CoA + Acetyl phosphate (R00230, EC 2.3.1.8). Catalysed by phosphate acetyltransferase: pta (VC184_04520).
(2) Acetyl phosphate <=> Acetate. ATP + Acetate <=> ADP + Acetyl phosphate (R00315, EC 2.7.2.1). Catalysed by acetate kinase: VC184_04525.

Reaction sequence 3:
(1) Phosphoenolpyruvate + CO2 => Oxaloacetate. Orthophosphate + Oxaloacetate <=> H2O + Phosphoenolpyruvate + CO2 (R00345, EC 4.1.1.31). Catalysed by phosphoenolpyruvate carboxylase: VC184_08705.
(2) Oxaloacetate <=> (S)-Malate. (S)-Malate + NAD+ <=> Oxaloacetate + NADH + H+ (R00342, EC 1.1.1.37). Catalysed by malate dehydrogenase: VC184_01360.

Further reactions:
Phosphoenolpyruvate => Pyruvate. ATP + Pyruvate <=> ADP + Phosphoenolpyruvate (R00200, EC 2.7.1.40). Catalysed by pyruvate kinase: pyk (VC184_08000).
Acetyl phosphate => Acetate. Acetyl phosphate + H2O <=> Acetate + Orthophosphate (R00317, EC 3.6.1.7). Catalysed by acylphosphatase: VC184_03985.
Acetyl-CoA + Formate <=> Pyruvate. Acetyl-CoA + Formate <=> CoA + Pyruvate (R00212, EC 2.3.1.54). Catalysed by formate C-acetyltransferase: pflB (VC184_11030).
Acetate <=> Acetyl adenylate. ATP + Acetate <=> Diphosphate + Acetyl adenylate (R00316, EC 6.2.1.1). Catalysed by acetyl-CoA synthetase: VC184_04450, acs (VC184_10715).
Acetyl adenylate <=> Acetyl-CoA. Acetyl adenylate + CoA <=> AMP + Acetyl-CoA (R00236, EC 6.2.1.1). Catalysed by acetyl-CoA synthetase: VC184_04450, acs.
Acetyl-CoA => Acetoacetyl-CoA. 2 Acetyl-CoA <=> CoA + Acetoacetyl-CoA (R00238, EC 2.3.1.9). Catalysed by acetyl-CoA C-acetyltransferase: VC184_06715.
Acetyl-CoA => (S)-Malate. (S)-Malate + CoA <=> Acetyl-CoA + H2O + Glyoxylate (R00472, EC 2.3.3.9). Catalysed by malate synthase: aceB (VC184_03850).
Pyruvate => Oxaloacetate. ATP + Pyruvate + HCO3- <=> ADP + Orthophosphate + Oxaloacetate (R00344, EC 6.4.1.1). Catalysed by pyruvate carboxylase: VC184_05305.
Pyruvate => Acetate. Pyruvate + Ubiquinone + H2O <=> Acetate + Ubiquinol + CO2 (R03145, EC 1.2.5.1). Catalysed by pyruvate dehydrogenase (quinone): VC184_04445.
Acetyl-CoA => Malonyl-CoA. ATP + Acetyl-CoA + HCO3- <=> ADP + Orthophosphate + Malonyl-CoA (R00742, EC 6.4.1.2). Catalysed by acetyl-CoA/propionyl-CoA/long-chain acyl-CoA carboxylase, biotin carboxylase, biotin carboxyl carrier protein: VC184_12260.
Acetyl-CoA => alpha-Isopropylmalate. alpha-Isopropylmalate + CoA <=> Acetyl-CoA + 3-Methyl-2-oxobutanoic acid + H2O (R01213, EC 2.3.3.13). Catalysed by 2-isopropylmalate synthase: leuA (VC184_07770).
Pyruvate <=> (R)-Lactate. (R)-Lactate + Quinone <=> Pyruvate + Hydroquinone (R11591, EC 1.1.5.12). Catalysed by D-lactate dehydrogenase (quinone): dld (VC184_14945).
(R)-Lactate <=> Pyruvate. (R)-Lactate + NAD+ <=> Pyruvate + NADH + H+ (R00704, EC 1.1.1.28). Catalysed by D-lactate dehydrogenase (quinone): dld.
Phosphoenolpyruvate => Pyruvate. Nucleoside triphosphate + Pyruvate <=> NDP + Phosphoenolpyruvate (R02320, EC 2.7.1.40). Catalysed by pyruvate kinase: pyk.
Oxaloacetate <=> Phosphoenolpyruvate. GTP + Oxaloacetate <=> GDP + Phosphoenolpyruvate + CO2 (R00431, EC 4.1.1.32). Catalysed by phosphoenolpyruvate carboxykinase (GTP): VC184_12500.
Oxaloacetate <=> Phosphoenolpyruvate. ITP + Oxaloacetate <=> IDP + Phosphoenolpyruvate + CO2 (R00726, EC 4.1.1.32). Catalysed by phosphoenolpyruvate carboxykinase (GTP): VC184_12500.
(S)-Malate <=> Fumarate. (S)-Malate <=> Fumarate + H2O (R01082, EC 4.2.1.2). Catalysed by fumarate hydratase, class II: VC184_08585.
(S)-Malate <=> Oxaloacetate. (S)-Malate + FAD <=> Oxaloacetate + FADH2 (R01257, EC 1.1.5.4). Catalysed by malate dehydrogenase (quinone): VC184_10770.
(S)-Lactate => Pyruvate. (S)-Lactate + 2 Ferricytochrome c <=> Pyruvate + 2 Ferrocytochrome c + 2 H+ (R00196, EC 1.1.2.3). Catalysed by L-lactate dehydrogenase (cytochrome): VC184_10755.
(S)-Lactate <=> Pyruvate. (S)-Lactate + NAD+ <=> Pyruvate + NADH + H+ (R00703, EC 1.1.1.27). Catalysed by L-lactate dehydrogenase: VC184_15255.
Acetaldehyde <=> Acetyl-CoA. Acetaldehyde + CoA + NAD+ <=> Acetyl-CoA + NADH + H+ (R00228, EC 1.2.1.10). Catalysed by acetaldehyde dehydrogenase / alcohol dehydrogenase: adhE (VC184_05230).
Acetaldehyde <=> Acetate. Acetaldehyde + NADP+ + H2O <=> Acetate + NADPH + H+ (R00711, EC 1.2.1.-). Catalysed by aldehyde dehydrogenase: VC184_16225.
Ethanol <=> Acetaldehyde. Ethanol + NAD+ <=> Acetaldehyde + NADH + H+ (R00754, EC 1.1.1.1). Catalysed by acetaldehyde dehydrogenase / alcohol dehydrogenase: adhE.

Compounds on the reference map, across all species:
Pyruvate; Acetyl-CoA; Acetate; Oxaloacetate; Succinate; Formate; Thiamin diphosphate; Phosphoenolpyruvate; Malonyl-CoA; Acetaldehyde; Fumarate; (S)-Malate; (S)-Lactate; Acetyl phosphate; (R)-Lactate; Acetoacetyl-CoA; (S)-Lactaldehyde; Ethanol; Methylglyoxal; (R)-Lactaldehyde; (R)-2-Hydroxybutane-1,2,4-tricarboxylate; (R)-2-Ethylmalate; alpha-Isopropylmalate; Acetylenedicarboxylate; (R)-S-Lactoylglutathione; 2-Hydroxyethylenedicarboxylate; 2-(alpha-Hydroxyethyl)thiamine diphosphate; Acetyl adenylate; 2-Propylmalate; Enzyme N6-(lipoyl)lysine; Enzyme N6-(dihydrolipoyl)lysine; [Dihydrolipoyllysine-residue acetyltransferase] S-acetyldihydrolipoyllysine

This pathway is Pyruvate metabolism - Microbacterium plantarum.
KEGG pathway mpln00620
Class: Metabolism > Carbohydrate metabolism

Modules complete in this genome:
Phosphate acetyltransferase-acetate kinase pathway, acetyl-CoA => acetate (M00579)
CAM (Crassulacean acid metabolism), dark (M00168)
Pyruvate oxidation, pyruvate => acetyl-CoA (M00307)

Related pathways:
Glycolysis / Gluconeogenesis; Citrate cycle (TCA cycle); Fatty acid biosynthesis; Alanine, aspartate and glutamate metabolism; Glycine, serine and threonine metabolism; Valine, leucine and isoleucine biosynthesis; Lysine biosynthesis; Glyoxylate and dicarboxylate metabolism; Propanoate metabolism; Butanoate metabolism; Nicotinate and nicotinamide metabolism
